A KEGG organism pathway
Organism: Marinobacterium iners (Prokaryotes > Bacteria > other Gammaproteobacteria > Marinobacterium)
The steps and any description are KEGG's general ones. This genome's genes are matched to them by orthology.

Reaction sequence 1:
Step 1: 5-Phospho-alpha-D-ribose 1-diphosphate <=> 1-(5-Phospho-D-ribosyl)-ATP. 1-(5-Phospho-D-ribosyl)-ATP + Diphosphate <=> ATP + 5-Phospho-alpha-D-ribose 1-diphosphate (R01071, EC 2.4.2.17). Catalysed by ATP phosphoribosyltransferase: CFI10_03405; ATP phosphoribosyltransferase regulatory subunit: CFI10_14260.
Step 2: 1-(5-Phospho-D-ribosyl)-ATP => Phosphoribosyl-AMP. 1-(5-Phospho-D-ribosyl)-ATP + H2O <=> Phosphoribosyl-AMP + Diphosphate (R04035, EC 3.6.1.31). Catalysed by phosphoribosyl-ATP pyrophosphohydrolase: CFI10_00640.
Step 3: Phosphoribosyl-AMP => 5-(5-Phospho-D-ribosylaminoformimino)-1-(5-phosphoribosyl)-imidazole-4-carboxamide. Phosphoribosyl-AMP + H2O <=> 5-(5-Phospho-D-ribosylaminoformimino)-1-(5-phosphoribosyl)-imidazole-4-carboxamide (R04037, EC 3.5.4.19). Catalysed by phosphoribosyl-AMP cyclohydrolase: CFI10_00635, CFI10_03865.
Step 4: 5-(5-Phospho-D-ribosylaminoformimino)-1-(5-phosphoribosyl)-imidazole-4-carboxamide <=> N-(5'-Phospho-D-1'-ribulosylformimino)-5-amino-1-(5''-phospho-D-ribosyl)-4-imidazolecarboxamide (R04640, EC 5.3.1.16). Catalysed by phosphoribosylformimino-5-aminoimidazole carboxamide ribotide isomerase: hisA (CFI10_00235).
Step 5: N-(5'-Phospho-D-1'-ribulosylformimino)-5-amino-1-(5''-phospho-D-ribosyl)-4-imidazolecarboxamide => D-erythro-1-(Imidazol-4-yl)glycerol 3-phosphate. N-(5'-Phospho-D-1'-ribulosylformimino)-5-amino-1-(5''-phospho-D-ribosyl)-4-imidazolecarboxamide + L-Glutamine <=> D-erythro-1-(Imidazol-4-yl)glycerol 3-phosphate + 1-(5'-Phosphoribosyl)-5-amino-4-imidazolecarboxamide + L-Glutamate (R04558, EC 4.3.2.10). Catalysed by imidazole glycerol-phosphate synthase subunit HisF: CFI10_00240; imidazole glycerol-phosphate synthase subunit HisH: hisH (CFI10_00230).
Step 6: D-erythro-1-(Imidazol-4-yl)glycerol 3-phosphate => 3-(Imidazol-4-yl)-2-oxopropyl phosphate. D-erythro-1-(Imidazol-4-yl)glycerol 3-phosphate <=> 3-(Imidazol-4-yl)-2-oxopropyl phosphate + H2O (R03457, EC 4.2.1.19). Catalysed by imidazoleglycerol-phosphate dehydratase: CFI10_00225.
Step 7: 3-(Imidazol-4-yl)-2-oxopropyl phosphate <=> L-Histidinol phosphate. L-Histidinol phosphate + 2-Oxoglutarate <=> 3-(Imidazol-4-yl)-2-oxopropyl phosphate + L-Glutamate (R03243, EC 2.6.1.9). Catalysed by histidinol-phosphate aminotransferase: CFI10_05740, CFI10_10800.
Step 8: L-Histidinol phosphate => L-Histidinol. L-Histidinol phosphate + H2O <=> L-Histidinol + Orthophosphate (R03013, EC 3.1.3.15). Catalysed by histidinol-phosphatase: CFI10_01075.
Step 9: L-Histidinol => L-Histidinal. L-Histidinol + NAD+ <=> L-Histidinal + NADH + H+ (R03012, EC 1.1.1.23). Catalysed by histidinol dehydrogenase: hisD (CFI10_03410).
Step 10: L-Histidinal => L-Histidine. L-Histidinal + H2O + NAD+ <=> L-Histidine + NADH + H+ (R01163, EC 1.1.1.23). Catalysed by histidinol dehydrogenase: hisD.

Further reactions:
  L-Glutamate + L-Cysteine => gamma-L-Glutamyl-L-cysteine. ATP + L-Glutamate + L-Cysteine <=> ADP + Orthophosphate + gamma-L-Glutamyl-L-cysteine (R00894, EC 6.3.2.2). Catalysed by glutamate---cysteine ligase: CFI10_00795.
  Imidazole-4-acetaldehyde => Imidazole-4-acetate. Imidazole-4-acetaldehyde + NAD+ + H2O <=> Imidazole-4-acetate + NADH + H+ (R04065, EC 1.2.1.3). Catalysed by aldehyde dehydrogenase (NAD+): CFI10_08090.

Name of this pathway: Histidine metabolism - Marinobacterium iners
KEGG pathway mgeo00340
Class: Metabolism > Amino acid metabolism

Modules complete in this genome:
  Histidine biosynthesis, PRPP => histidine (M00026)
